C5-Branched dibasic acid metabolism - Chrysemys picta (western painted turtle)
KEGG pathway cpic00660
Organism: Chrysemys picta (western painted turtle) (Eukaryotes > Animals > Reptiles > Testudines)
Genes are placed on KEGG's reference pathway by orthology. The organism may not use every step.
Class: Metabolism > Carbohydrate metabolism

## Reactions
  cis-Aconitate => Itaconate. cis-Aconitate <=> Itaconate + CO2 (R02243, EC 4.1.1.6). Catalysed by aconitate decarboxylase: 101937974, ACOD1 (101939682).
  (3S)-Citramalyl-CoA <=> Pyruvate. (3S)-Citramalyl-CoA <=> Acetyl-CoA + Pyruvate (R00237, EC 4.1.3.25). Catalysed by (S)-citramalyl-CoA lyase: CLYBL (101940391).
